Organism: Tarenaya hassleriana
Source: MapMan bin assignment (PLAZA 5.0)

Genes assigned to this bin (1):
- THA.LOC104812937

MapMan bin: Coenzyme metabolism > FMN/FAD biosynthesis > pyrimidine deaminase (PyrD)
Identifier: 7.10.4
Parent bin: Coenzyme metabolism > FMN/FAD biosynthesis
